EMBL GEMs Desulfurispora thermophila DSM 16022: Reactions with no subsystem
Organism: Desulfurispora thermophila DSM 16022
21 reactions and 21 genes.

1. Alcohol dehydrogenase (propanol), EC 1.1.1.202
   NAD+ + 1-Propanol ⇌ H+ + NADH + Propanal  (cytosol)
   Genes: WP_018084648.1 or WP_018084651.1

2. Alcohol dehydrogenase (butanol) NADP depnedent, EC 1.1.1, 1.1.1.-, 1.1.1.1
   NADP+ + Butanol → Butanal + H+ + NADPH  (cytosol)
   Genes: WP_018085018.1

3. Arsenate reductase (thioredoxin), EC 1.20.4.4
   Arsenate + Reduced thioredoxin → Arsenite + H2O + Oxidized thioredoxin  (cytosol)

4. 4 carboxymuconolactone decarboxylase, EC 4.1.1.44
   4-Carboxymuconolactone → CO2 + H+ + 5-Oxo-4,5-dihydrofuran-2-acetate  (cytosol)
   Genes: WP_018086866.1

5. Cysteine transaminase irreversible, EC 2.6.1.3
   L-Glutamate + Mercaptopyruvate → 2-Oxoglutarate + L-Cysteine  (cytosol)

6. SCYSSL
   2 Reduced glutathione + S-Sulfo-L-cysteine ⇌ L-Cysteine + Oxidized glutathione + H+ + Sulfite  (cytosol)

7. Biomass reaction
   0.000215957 10-Formyltetrahydrofolate + 0.497466 L-Alanine + 0.000215957 S-Adenosyl-L-methionine + 0.286451 L-Arginine + 0.233442 L-Asparagine + 0.233442 L-Aspartate + 52.4155 ATP + 0.00504062 Calcium + 0.00504062 Chloride + 0.000557809 CoA + 9.68419e-05 Co2+ + 0.129292 CTP + 0.000686609 Cu2+ + 0.0886878 L-Cysteine + 0.0253397 DATP + 0.0261638 DCTP + 0.0261638 DGTP + 0.0253397 DTTP + 0.000215957 FAD + 0.00650293 Fe2+ + 0.00756142 Fe3+ + 0.254849 L-Glutamine + 0.254849 L-Glutamate + 0.59329 Glycine + 0.208303 GTP + 47.0666 H2O + 0.0917461 L-Histidine + 0.281354 L-Isoleucine + 0.189029 Potassium + 0.436303 L-Leucine + 0.332324 L-Lysine + 0.148832 L-Methionine + 0.00840103 Magnesium + 0.000215957 5,10-Methylenetetrahydrofolate + 0.000669178 Mn2+ + 9.68419e-05 Menaquinol 8 + 0.00177318 NAD+ + 0.000432883 NADP+ + 0.179414 L-Phenylalanine + 0.214074 L-Proline + 0.000215957 Pyridoxal 5'-phosphate + 0.000215957 Riboflavin + 0.208977 L-Serine + 0.004201 Sulfate + 0.000215957 5,6,7,8-Tetrahydrofolate + 0.000215957 Thiamine diphosphate + 0.245675 L-Threonine + 0.0550478 L-Tryptophan + 0.133541 L-Tyrosine + 0.0968419 Undecaprenyl-diphospho-N-acetylmuramoyl-(N-acetylglucosamine)-L-ala-D-glu-meso-2,6-diaminopimeloyl-D-ala-D-ala + 0.139553 UTP + 0.409798 L-Valine + 0.000330231 Zinc → 52.2462 ADP + 52.2462 H+ + 52.242 Phosphate + 0.749462 Diphosphate  (cytosol)

8. Sulfite reductase (ferredoxin dependent)
   8 H+ + Sulfite + 3 Ferredoxin (reduced form 4:2) → 3 H2O + Hydrogen sulfide + 3 Ferredoxin (oxidized form 4:2)  (cytosol)

9. Acetaldehyde:ferredoxin oxidoreductase
   Acetaldehyde + H2O + Ferredoxin (oxidized form 4:2) → Acetate + 3 H+ + Ferredoxin (reduced form 4:2)  (cytosol)
   Genes: WP_018085015.1 or WP_033376853.1

10. Ferredoxin : nadp reductase
   H+ + NADH + 2 NADP+ + Ferredoxin (reduced form 4:2) → NAD+ + 2 NADPH + Ferredoxin (oxidized form 4:2)  (cytosol)
   Genes: WP_018085086.1

11. Nitrogenase
   16 ATP + 16 H2O + 4 Ferredoxin (reduced form 4:2) + Nitrogen → 16 ADP + 6 H+ + H2 + 2 Ammonium + 16 Phosphate + 4 Ferredoxin (oxidized form 4:2)  (cytosol)
   Genes: WP_018085363.1 and WP_018085366.1 and WP_018085367.1

12. 3 hydroxyacyl CoA dehydratase  3 hydroxydodecanoyl CoA
   (S)-3-Hydroxydodecanoyl-CoA ⇌ H2O + Trans Dodec 2 enoyl CoA  (cytosol)
   Genes: WP_018085251.1 or WP_018086804.1

13. 3 hydroxyacyl CoA dehydrogenase  acetoacetyl CoA
   Acetoacetyl-CoA + H+ + NADH ⇌ NAD+ + S 3 Hydroxybutyryl CoA  (cytosol)
   Genes: WP_018084507.1 or WP_026176754.1

14. 3 hydroxyacyl CoA dehydratase  3 hydroxybutanoyl CoA
   S 3 Hydroxybutyryl CoA ⇌ Crotonoyl-CoA + H2O  (cytosol)
   Genes: WP_018085251.1 or WP_018086804.1

15. Hydroxymethylglutaryl CoA synthase (ir), EC 2.3.3.10
   Acetoacetyl-CoA + Acetyl-CoA + H2O → CoA + H+ + Hydroxymethylglutaryl CoA  (cytosol)
   Genes: WP_018085259.1

16. IMP cyclohydrolase, EC 3.5.4.10
   5-Formamido-1-(5-phospho-D-ribosyl)imidazole-4-carboxamide → H2O + IMP  (cytosol)
   Genes: WP_018084790.1

17. Acetohydroxy acid isomeroreductase, EC 1.1.1.86
   (S)-2-Acetolactate + H+ + NADPH → (R)-2,3-Dihydroxy-3-methylbutanoate + NADP+  (cytosol)
   Genes: WP_018084528.1

18. OP4ENH3, EC 4.2.1.80
   H2O + 2-Oxopent-4-enoate → 4-Hydroxy-2-oxopentanoate  (cytosol)
   Genes: WP_018085010.1

19. HOPNTAL3, EC 4.1.3.39
   4-Hydroxy-2-oxopentanoate → Acetaldehyde + Pyruvate  (cytosol)
   Genes: WP_033376784.1

20. Phosphoglycerate kinase
   3-Phospho-D-glyceroyl phosphate + ADP ⇌ 3-Phospho-D-glycerate + ATP  (cytosol)
   Genes: WP_018085494.1

21. Phosphoglycerate mutase, EC 5.4.2.12
   3-Phospho-D-glycerate ⇌ D-Glycerate 2-phosphate  (cytosol)
   Genes: WP_018085497.1

Genes: WP_018084648.1, WP_018084651.1, WP_018085018.1, WP_018085015.1, WP_033376853.1, WP_018086866.1, WP_018085251.1, WP_018086804.1, WP_018085086.1, WP_018084507.1, WP_026176754.1, WP_018085259.1, WP_033376784.1, WP_018084790.1, WP_018084528.1, WP_018085363.1, WP_018085366.1, WP_018085367.1, WP_018085010.1, WP_018085494.1, WP_018085497.1